AMP biosynthesis via salvage pathway in Halosimplex rubrum

Class: Purine metabolism. Proteins placed by automatic annotation (unreviewed entries).

Sub-pathway: AMP from ADP
Step 1 of 1: adenylate kinase (EC 2.7.4.3). Genes: adk (HZS55_13100, A0A7D5P5J1)
  AMP + ATP = 2 ADP [RHEA:12973]
